A KEGG organism pathway
Organism: Hymenobacter psoromatis (Prokaryotes > Bacteria > Bacteroidota > Hymenobacter)
Derived from the reference map by orthology, which does not show that the pathway is active here.

## Reaction sequence 1 (genes listed for only part of it)
1. UDP-N-acetyl-alpha-D-glucosamine => UDP-3-O-(3-hydroxytetradecanoyl)-N-acetylglucosamine. (3R)-3-Hydroxytetradecanoyl-[acyl-carrier protein] + UDP-N-acetyl-alpha-D-glucosamine <=> Acyl-carrier protein + UDP-3-O-(3-hydroxytetradecanoyl)-N-acetylglucosamine (R04567, EC 2.3.1.129). Catalysed by UDP-N-acetylglucosamine acyltransferase: A0257_01650.
2. UDP-3-O-(3-hydroxytetradecanoyl)-N-acetylglucosamine => UDP-3-O-(3-hydroxytetradecanoyl)-D-glucosamine. UDP-3-O-(3-hydroxytetradecanoyl)-N-acetylglucosamine + H2O <=> UDP-3-O-(3-hydroxytetradecanoyl)-D-glucosamine + Acetate (R04587, EC 3.5.1.108). Catalysed by UDP-3-O-[3-hydroxymyristoyl] N-acetylglucosamine deacetylase / 3-hydroxyacyl-[acyl-carrier-protein] dehydratase: A0257_01655.
3. UDP-3-O-(3-hydroxytetradecanoyl)-D-glucosamine => UDP-2,3-bis(3-hydroxytetradecanoyl)glucosamine. UDP-3-O-(3-hydroxytetradecanoyl)-D-glucosamine + (3R)-3-Hydroxytetradecanoyl-[acyl-carrier protein] <=> UDP-2,3-bis(3-hydroxytetradecanoyl)glucosamine + Acyl-carrier protein (R04550, EC 2.3.1.191). Catalysed by UDP-3-O-[3-hydroxymyristoyl] glucosamine N-acyltransferase: A0257_01660.
4. UDP-2,3-bis(3-hydroxytetradecanoyl)glucosamine => Lipid X. UDP-2,3-bis(3-hydroxytetradecanoyl)glucosamine + H2O <=> UMP + Lipid X (R04549, EC 3.6.1.54). Catalysed by UDP-2,3-diacylglucosamine hydrolase: A0257_19310.
5. UDP-2,3-bis(3-hydroxytetradecanoyl)glucosamine + Lipid X => Lipid A disaccharide. UDP-2,3-bis(3-hydroxytetradecanoyl)glucosamine + Lipid X <=> UDP + Lipid A disaccharide (R04606, EC 2.4.1.182). Catalysed by lipid-A-disaccharide synthase: A0257_08630.
6. Lipid A disaccharide => 2,3,2'3'-Tetrakis(3-hydroxytetradecanoyl)-D-glucosaminyl-1,6-beta-D-glucosamine 1,4'-bisphosphate. ATP + Lipid A disaccharide <=> ADP + 2,3,2'3'-Tetrakis(3-hydroxytetradecanoyl)-D-glucosaminyl-1,6-beta-D-glucosamine 1,4'-bisphosphate (R04657, EC 2.7.1.130). Catalysed by tetraacyldisaccharide 4'-kinase: A0257_02360.
7. 2,3,2'3'-Tetrakis(3-hydroxytetradecanoyl)-D-glucosaminyl-1,6-beta-D-glucosamine 1,4'-bisphosphate => 3-Deoxy-D-manno-octulosonyl-lipid IV(A). 2,3,2'3'-Tetrakis(3-hydroxytetradecanoyl)-D-glucosaminyl-1,6-beta-D-glucosamine 1,4'-bisphosphate + CMP-3-deoxy-D-manno-octulosonate <=> 3-Deoxy-D-manno-octulosonyl-lipid IV(A) + CMP (R04658, EC 2.4.99.12). Catalysed by 3-deoxy-D-manno-octulosonic-acid transferase: A0257_02560.
8. 3-Deoxy-D-manno-octulosonyl-lipid IV(A) => KDO2-lipid IVA. 3-Deoxy-D-manno-octulosonyl-lipid IV(A) + CMP-3-deoxy-D-manno-octulosonate <=> KDO2-lipid IVA + CMP (R05074, EC 2.4.99.13). Catalysed by 3-deoxy-D-manno-octulosonic-acid transferase: A0257_02560.
9. KDO2-lipid IVA => Lauroyl-KDO2-lipid IV(A). Dodecanoyl-[acyl-carrier protein] + KDO2-lipid IVA <=> Lauroyl-KDO2-lipid IV(A) + Acyl-carrier protein (R05146, EC 2.3.1.241). Catalysed by Kdo2-lipid IVA lauroyltransferase/acyltransferase: A0257_07610.
10. Lauroyl-KDO2-lipid IV(A) => KDO2-lipid A. Reaction R05075. No gene is listed for this step.

## Further reactions
  4'-Dephosphorylated 1-PEtN-KDO-lipid A => H. pylori KDO-lipid A. 4'-Dephosphorylated 1-PEtN-KDO-lipid A + H2O <=> H. pylori KDO-lipid A + (R)-3-(Tetradecanoyloxy)hexadecanoic acid (R12204, EC 3.1.1.-). Catalysed by lipid A 3-O-deacylase: A0257_14975.
  KDO2-lipid A => 3'-O-Deacylated KDO2-lipid A. KDO2-lipid A + H2O <=> 3'-O-Deacylated KDO2-lipid A + (R)-3-(Tetradecanoyloxy)tetradecanoic acid (R12196, EC 3.1.1.-). Catalysed by lipid A 3-O-deacylase: A0257_14975.
  D-Arabinose 5-phosphate => 3-Deoxy-D-manno-octulosonate 8-phosphate. 3-Deoxy-D-manno-octulosonate 8-phosphate + Orthophosphate <=> Phosphoenolpyruvate + D-Arabinose 5-phosphate + H2O (R03254, EC 2.5.1.55). Catalysed by 2-dehydro-3-deoxyphosphooctonate aldolase (KDO 8-P synthase): A0257_17835.
  3-Deoxy-D-manno-octulosonate 8-phosphate => 3-Deoxy-D-manno-octulosonate. 3-Deoxy-D-manno-octulosonate 8-phosphate + H2O <=> 3-Deoxy-D-manno-octulosonate + Orthophosphate (R03350, EC 3.1.3.45). Catalysed by 3-deoxy-D-manno-octulosonate 8-phosphate phosphatase (KDO 8-P phosphatase): A0257_12520.
  3-Deoxy-D-manno-octulosonate => CMP-3-deoxy-D-manno-octulosonate. CTP + 3-Deoxy-D-manno-octulosonate <=> Diphosphate + CMP-3-deoxy-D-manno-octulosonate (R03351, EC 2.7.7.38). Catalysed by 3-deoxy-manno-octulosonate cytidylyltransferase (CMP-KDO synthetase): A0257_06160.
  Sedoheptulose 7-phosphate <=> D-glycero-beta-D-manno-Heptose 7-phosphate (R05645, EC 5.3.1.28). Catalysed by D-sedoheptulose 7-phosphate isomerase: gmhA (A0257_08760).
  D-glycero-beta-D-manno-Heptose 7-phosphate => D-glycero-beta-D-manno-Heptose 1,7-bisphosphate. ATP + D-glycero-beta-D-manno-Heptose 7-phosphate <=> ADP + D-glycero-beta-D-manno-Heptose 1,7-bisphosphate (R05646, EC 2.7.1.167). Catalysed by D-glycero-beta-D-manno-heptose-7-phosphate kinase: A0257_06255.
  D-glycero-beta-D-manno-Heptose 1,7-bisphosphate => D-glycero-beta-D-manno-Heptose 1-phosphate. D-glycero-beta-D-manno-Heptose 1,7-bisphosphate + H2O <=> D-glycero-beta-D-manno-Heptose 1-phosphate + Orthophosphate (R05647, EC 3.1.3.82). Catalysed by D-glycero-D-manno-heptose 1,7-bisphosphate phosphatase: A0257_00775.
  D-glycero-beta-D-manno-Heptose 1-phosphate => ADP-D-glycero-beta-D-manno-heptose. ATP + D-glycero-beta-D-manno-Heptose 1-phosphate <=> Diphosphate + ADP-D-glycero-beta-D-manno-heptose (R05644, EC 2.7.7.70). Catalysed by D-glycero-beta-D-manno-heptose 1-phosphate adenylyltransferase: A0257_12780.
  ADP-D-glycero-beta-D-manno-heptose <=> ADP-L-glycero-beta-D-manno-heptose (R05176, EC 5.1.3.20). Catalysed by ADP-L-glycero-D-manno-heptose 6-epimerase: A0257_08655.
  Sedoheptulose 7-phosphate <=> D-glycero-alpha-D-manno-Heptose 7-phosphate (R09769, EC 5.3.1.28). Catalysed by D-sedoheptulose 7-phosphate isomerase: gmhA.
  D-glycero-alpha-D-manno-Heptose 1,7-bisphosphate => D-glycero-alpha-D-manno-Heptose 1-phosphate. D-glycero-alpha-D-manno-Heptose 1,7-bisphosphate + H2O <=> D-glycero-alpha-D-manno-Heptose 1-phosphate + Orthophosphate (R09771, EC 3.1.3.83). Catalysed by D-glycero-D-manno-heptose 1,7-bisphosphate phosphatase: A0257_00775.
  Octadecanoyl-[acyl-carrier protein] + H. pylori KDO2-lipid IVA <=> Stearoyl-KDO2-lipid IVA + Acyl-carrier protein (R12193, EC 2.3.1.-). Catalysed by Kdo2-lipid IVA lauroyltransferase/acyltransferase: A0257_07610.
  D-Arabinose 5-phosphate <=> D-Ribulose 5-phosphate (R01530, EC 5.3.1.13). Catalysed by arabinose-5-phosphate isomerase: A0257_16905.
  3-Deoxy-D-manno-octulosonyl-lipid IV(A) + CMP-3-deoxy-D-manno-octulosonate <=> Di[3-deoxy-D-manno-octulosonyl]-lipid IV(A) + CMP (R06285, EC 2.4.99.13). Catalysed by 3-deoxy-D-manno-octulosonic-acid transferase: A0257_02560.

## Other genes on the map
  A0257_03845: heptosyltransferase [K02843; EC 2.4.99.24]
  A0257_01470: hypothetical protein [K02847; EC 2.4.99.26]

Name of this pathway: Lipopolysaccharide biosynthesis - Hymenobacter psoromatis
KEGG pathway hyp00540
Class: Metabolism > Glycan biosynthesis and metabolism

Lipopolysaccharide (LPS) is the major component of the outer membrane of Gram-negative bacteria consisting of three domains: a hydrophobic anchor called lipid A, a non-repeating core oligosaccharide (OS) and a repetitive glycan polymer called O-antigen or O-polysaccharide (O-PS). The enzymes for the biosynthesis of lipid A are well conserved among Gram-negative bacterial species. The core OS connecting lipid A with O-antigen is divided into inner and outer parts. Five core types, K-12 and R1-R4, are identified in Escherichia coli, with the common inner part composed of Kdo (ketodeoxyoctulosonic acid) and Hep (heptose) residues and the outer part made of various sugar residues. O-antigen is the most variable part used for serotyping of pathogenic Escherichia coli, where about 170 types are known. All three domains are involved in toxicity, pathogenicity, antimicrobial resistance and other activities.
